# Base excision repair - Luteimonas yindakuii
KEGG pathway lus03410
Organism: Luteimonas yindakuii (Prokaryotes > Bacteria > other Gammaproteobacteria > Luteimonas)
Derived from the reference map by orthology, which does not show that the pathway is active here.
Class: Genetic Information Processing > Replication and repair

Base excision repair (BER) is the predominant DNA damage repair pathway for the processing of small base lesions, derived from oxidation and alkylation damages. BER is normally defined as DNA repair initiated by lesion-specific DNA glycosylases and completed by either of the two sub-pathways: short-patch BER where only one nucleotide is replaced and long-patch BER where 2-13 nucleotides are replaced. Each sub-pathway of BER relies on the formation of protein complexes that assemble at the site of the DNA lesion and facilitate repair in a coordinated fashion. This process of complex formation appears to provide an increase in specificity and efficiency to the BER pathway, thereby facilitating the maintenance of genome integrity by preventing the accumulation of highly toxic repair intermediates.

## Genes
- nth (E5843_10005): endonuclease III [K10773; EC 3.2.2.-, 4.2.99.18]
- E5843_13665: uracil-DNA glycosylase [K03648; EC 3.2.2.27]
- mutY (E5843_05690): A/G-specific adenine glycosylase [K03575; EC 3.2.2.31]
- E5843_01095: DNA-3-methyladenine glycosylase [K03652; EC 3.2.2.21]
- mutM (E5843_13985): bifunctional DNA-formamidopyrimidine glycosylase/DNA-(apurinic or apyrimidinic site) lyase [K10563; EC 3.2.2.23, 4.2.99.18]
- E5843_06985: endonuclease [K05522; EC 3.2.2.-, 4.2.99.18]
- E5843_09820: DNA-3-methyladenine glycosylase 2 family protein [K01247; EC 3.2.2.21]
- E5843_11080: DNA-3-methyladenine glycosylase 2 family protein [K13529; EC 3.2.2.21]
- E5843_13370: UdgX family uracil-DNA binding protein [K21929; EC 3.2.2.27]
- xth (E5843_12470): exodeoxyribonuclease III [K01142; EC 3.1.11.2]
- xth (E5843_01325): exodeoxyribonuclease III [K01142; EC 3.1.11.2]
- xth (E5843_13880): exodeoxyribonuclease III [K01142; EC 3.1.11.2]
- polA (E5843_00005): DNA polymerase I [K02335; EC 2.7.7.7]
- recJ (E5843_08085): single-stranded-DNA-specific exonuclease RecJ [K07462; EC 3.1.-.-]
- ligA (E5843_06560): NAD-dependent DNA ligase LigA [K01972; EC 6.5.1.2]
